Organism: Halomonas ventosae. Proteins placed by automatic annotation (unreviewed entries).

Sub-pathway: D-alanine from L-alanine
Step 1 of 1: alanine racemase (EC 5.1.1.1). Genes: BCL64_103119 (A0A2T0VQB5), DFO68_105152 (A0A4R6HQH3)
  L-alanine = D-alanine [RHEA:20249]

Pathway: D-alanine biosynthesis (amino-acid biosynthesis) in Halomonas ventosae.
